CTP biosynthesis via de novo pathway in Streptomyces luteogriseus

Class: Pyrimidine metabolism. Proteins placed by automatic annotation (unreviewed entries).

Sub-pathway: UDP from UMP (UMPK route)
Step 1 of 1: UMP kinase (EC 2.7.4.22). Genes: pyrH (BJ965_002192, A0A7W7GIT5)
  UMP + ATP = UDP + ADP [RHEA:24400]

Sub-pathway: CTP from UDP
Step 2 of 2: CTP synthase (glutamine hydrolyzing) (EC 6.3.4.2). Genes: pyrG (BJ965_006085, A0A7W7DT79)
  UTP + L-glutamine + ATP + H2O = CTP + L-glutamate + ADP + phosphate + 2 H(+) [RHEA:26426]
  UTP + NH4(+) + ATP = CTP + ADP + phosphate + 2 H(+) [RHEA:16597]
  L-glutamine + H2O = L-glutamate + NH4(+) [RHEA:15889]
